# Amino acid metabolism > biosynthesis > glutamate family > histidine > histidinol-phosphate aminotransferase

Organism: Phyllostachys edulis
Source: MapMan bin assignment (PLAZA 5.0)

Genes assigned to this bin (2):
- PH02Gene16216
- PH02Gene16770

Identifier: 4.1.1.2.7
Parent bin: Amino acid metabolism > biosynthesis > glutamate family > histidine
